LXR-mediated signaling

Organism: Danio rerio
Source: Reactome R-DRE-9024446; GO: intracellular receptor signaling pathway (GO:0030522)

Inferred computationally, by protein orthology, from the curated human pathway; names of forms and residue numbers follow that pathway's proteins.

Parent pathway: Signaling by Nuclear Receptors
Sub-pathways:
- LXRs regulate gene expression to control bile acid homeostasis
- LXRs regulate gene expression linked to cholesterol transport and efflux

PMID: 9199332, 12449021, 17107947, 16511593, 19258656, 24666673, 15499180, 22370853, 16923397, 16024918, 19837721, 16871576, 28067791, 9874807, 11790787, 14572640, 12819202, 12454263, 22541735, 25786697, 7744246, 18063918, 12538758

Genes (sub-pathways included) (5): abca1a, ncoa1, nr1h3, rxraa, rxrba